HRPT-related hyperuricemia
Mus musculus, Rat Genome Database disease ontology annotations

A hyperuricemia characterized by excessive purine production often resulting in renal stones, uric acid nephropathy, and renal obstruction that has material basis in hemizygous mutation in the HPRT1 gene on chromosome Xq26.2-q26.3.

Identifier: DOID:0112127
Synonyms: Gout, HPRT-Related; HPRT deficiency, grade I; HPRT-related hyperuricemia; hypoxanthine guanine phosphoribosyltransferase 1 deficiency, partial; hypoxanthine guanine phosphoribosyltransferase deficiency, grade I; hypoxanthine guanine phosphoribosyltransferase partial deficiency
Parent terms: is a X-linked recessive disease; is a gout; is a hyperuricemia
Evidence codes: ISO sequence orthology

Genes annotated directly (2):
- Hprt1 (hypoxanthine phosphoribosyltransferase 1): ISO from OMIM; ISO from ClinVar PMID:10737990; ISO from CTD PMID:23348497
- Aldh16a1 (aldehyde dehydrogenase 16 family, member A1): ISO from CTD PMID:23348497
